Methylglyoxal degradation in Lentinus tigrinus ALCF2SS1-6

Class: Secondary metabolite metabolism. Proteins placed by automatic annotation (unreviewed entries).

Sub-pathway: (R)-lactate from methylglyoxal
Step 1 of 2: lactoylglutathione lyase (EC 4.4.1.5). Genes: L227DRAFT_513575 (A0A5C2RRY4)
  (R)-S-lactoylglutathione = methylglyoxal + glutathione [RHEA:19069]
Step 2 of 2: hydroxyacylglutathione hydrolase (EC 3.1.2.6). Genes: L227DRAFT_517333 (A0A5C2SQC2)
  an S-(2-hydroxyacyl)glutathione + H2O = a 2-hydroxy carboxylate + glutathione + H(+) [RHEA:21864]
